Organism: Salvia bowleyana
Source: MapMan bin assignment (PLAZA 5.0)

Biosynthesis (8):
SalBow5G4368, SalBow1G2914, SalBow1G8156, SalBow8G0665, SalBow6G2796, SalBow1G8337, SalBow2G3490, SalBow3G3081

Export (2):
SalBow8G3343, SalBow8G4079

Exine formation (2):
SalBow2G2141, SalBow5G4659

MapMan bin: Cell wall organisation > sporopollenin
Identifier: 21.8
Parent bin: Cell wall organisation
Child terms with annotated genes: Cell wall organisation > sporopollenin > biosynthesis (8); Cell wall organisation > sporopollenin > export (2); Cell wall organisation > sporopollenin > exine wall formation (2)
